EMBL GEMs Lacinutrix himadriensis E4 9a: Glyoxylate and dicarboxylate metabolism
Organism: Lacinutrix himadriensis E4 9a
3 reactions and 3 genes.
The model file names no subsystems; reactions are grouped by the subsystem or pathway that their identifiers have in BiGG, VMH, KEGG or MetaCyc, so a group may be only a fragment of its pathway.

reaction | equation | compartment | EC | gene rule | PMID
FDH6pp: Formate Dehydrogenase (ferrocytochrome c6) (periplasm) | Formate [cytosol] + 2 Ferricytochrome c6 [periplasm] -> CO2 [cytosol] + H+ [cytosol] + 2 Ferrocytochrome c6 [periplasm] | several | - | - | -
GLYO1: Glycine oxidase | Glycine + H2O + O2 -> Glyoxylate + Hydrogen peroxide + Ammonium | cytosol | 1.4.3.19, 1.4.3.3 | WP_055444425.1 | -
GLXO1: Glyoxylate oxidase | Glyoxylate + H2O + NAD+ -> 2 H+ + NADH + Oxalate | cytosol | - | WP_055443259.1 or WP_055443797.1 | -